Organism: Blastococcus saxobsidens. Proteins placed by automatic annotation (unreviewed entries).

Sub-pathway: chorismate from D-erythrose 4-phosphate and phosphoenolpyruvate
Step 1 of 7: 3-deoxy-7-phosphoheptulonate synthase (EC 2.5.1.54). Genes: BKA19_0970 (A0A4Q7Y384), BKA19_1785 (A0A4Q7Y7Y9)
  D-erythrose 4-phosphate + phosphoenolpyruvate + H2O = 7-phospho-2-dehydro-3-deoxy-D-arabino-heptonate + phosphate [RHEA:14717]
Step 2 of 7: 3-dehydroquinate synthase (EC 4.2.3.4). Genes: aroB (BKA19_1146, A0A4Q7Y3Q1)
  7-phospho-2-dehydro-3-deoxy-D-arabino-heptonate = 3-dehydroquinate + phosphate [RHEA:21968]
Step 3 of 7: 3-dehydroquinate dehydratase (EC 4.2.1.10). Genes: aroQ (BKA19_1147, A0A4Q7Y5V2), aroQ (BKA19_1659, A0A4Q7Y716)
  3-dehydroquinate = 3-dehydroshikimate + H2O [RHEA:21096]
Step 5 of 7: shikimate kinase (EC 2.7.1.71). Genes: aroK (BKA19_1145, A0A4Q7Y6C0)
  shikimate + ATP = 3-phosphoshikimate + ADP + H(+) [RHEA:13121]
Step 6 of 7: 3-phosphoshikimate 1-carboxyvinyltransferase (EC 2.5.1.19). Genes: aroA (BKA19_2631, A0A4Q7YA03)
  3-phosphoshikimate + phosphoenolpyruvate = 5-O-(1-carboxyvinyl)-3-phosphoshikimate + phosphate [RHEA:21256]
Step 7 of 7: chorismate synthase (EC 4.2.3.5). Genes: aroC (BKA19_1144, A0A4Q7Y4E7)
  5-O-(1-carboxyvinyl)-3-phosphoshikimate = chorismate + phosphate [RHEA:21020]

Pathway: chorismate biosynthesis (metabolic intermediate biosynthesis) in Blastococcus saxobsidens.
